A KEGG organism pathway
Organism: Mycolicibacterium diernhoferi (Prokaryotes > Bacteria > Actinomycetota > Mycolicibacterium)
Derived from the reference map by orthology, which does not show that the pathway is active here.

## Reaction sequence 1
(1) D-Glucose 1-phosphate => dTDP-glucose. dTTP + D-Glucose 1-phosphate <=> Diphosphate + dTDP-glucose (R02328, EC 2.7.7.24). Catalysed by glucose-1-phosphate thymidylyltransferase: rfbA (K0O62_03180), rfbA (K0O62_25690).
(2) dTDP-glucose => dTDP-4-oxo-6-deoxy-D-glucose. dTDP-glucose <=> dTDP-4-oxo-6-deoxy-D-glucose + H2O (R06513, EC 4.2.1.46). Catalysed by dTDP-glucose 4,6-dehydratase: rfbB (K0O62_06275).
(3) dTDP-4-oxo-6-deoxy-D-glucose <=> dTDP-4-dehydro-beta-L-rhamnose (R06514, EC 5.1.3.13). Catalysed by dTDP-4-dehydrorhamnose 3,5-epimerase: K0O62_06270, rfbC (K0O62_25655).
(4) dTDP-4-dehydro-beta-L-rhamnose => dTDP-L-rhamnose. dTDP-L-rhamnose + NADP+ <=> dTDP-4-dehydro-beta-L-rhamnose + NADPH + H+ (R02777, EC 1.1.1.133). Catalysed by dTDP-4-dehydrorhamnose reductase: rfbD (K0O62_07940).

This pathway is Polyketide sugar unit biosynthesis - Mycolicibacterium diernhoferi.
KEGG pathway mdf00523
Class: Metabolism > Metabolism of terpenoids and polyketides

## Modules complete in this genome
  dTDP-L-Rha biosynthesis, Glc-1P => dTDP-L-Rha (M00793)
